Pathway: Proteoglycans in cancer - Nyctereutes procyonoides (raccoon dog)
KEGG pathway npo05205
Organism: Nyctereutes procyonoides (raccoon dog) (Eukaryotes > Animals > Mammals > Carnivora)
Projected from a reference pathway through KEGG orthologs, so not all of it need apply to this organism.
Class: Human Diseases > Cancer: overview

Interactions and regulation (reference wiring, genes placed by orthology)
* HPSE/HPSE2 changes state to SDC1.
* SDC1 indirectly activates MAPK1/MAPK3/129502349 [ERK] by phosphorylation.
* MAPK1/MAPK3/129502349 [ERK] indirectly induces expression of MMP9, PLAU and PLAUR.
* MMP9 inhibits SDC1.
* ERBB2 activates GRB2.
* ERBB2 binds CD44.
* CD44 activates VAV2/VAV3/VAV1.
* CD44 binds Hyaluronic acid.
* VAV2/VAV3/VAV1 activates RAC1.
* GRB2 indirectly activates HRAS group (HRAS, KRAS, NRAS, RRAS, RRAS2, MRAS).
* HRAS group activates BRAF/RAF1/ARAF.
* BRAF/RAF1/ARAF activates MAP2K1/MAP2K2 by phosphorylation.
* MAP2K1/MAP2K2 activates MAPK1/MAPK3/129502349 [ERK] by phosphorylation.
* SRC activates CTTN/HCLS1 by phosphorylation.
* COL1A2/COL1A1 activates ITGA2/ITGB1.
* VTN activates ITGAV/ITGB3.
* VTN binds Heparan sulfate.
* Heparan sulfate binds ITGA2/ITGB1.
* SDC1 activates ITGAV/ITGB3.
* CD44 binds CDC42/129520729 [CDC42] and IQGAP1.
* IQGAP1 activates MAPK1/MAPK3/129502349 [ERK].
* MAPK1/MAPK3/129502349 [ERK] phosphorylates ELK1 and ESR1.
* ESR1 induces expression of CCND1.
* ELK1 induces expression of CCND1.
* CDC42/129520729 [CDC42] activates PAK1.
* PAK1 binds FLNA and TIAM1.
* TIAM1 activates RAC1.
* RAC1 acts indirectly on PAK1.
* The complex of CDC42/129520729 [CDC42] + IQGAP1 binds ACTG1/ACTB.
* FN1 binds Heparan sulfate.
* FN1 activates ITGAV/ITGB5.
* Binding domain for HGF in heparin/heparan sulfate binds HGF.
* HGF activates MET.
* MET activates GAB1 and GRB2.
* BRAF/RAF1/ARAF indirectly activates MAPK1/MAPK3/129502349 [ERK] by phosphorylation.
* GAB1 activates PIK3CD group (PIK3CD, PIK3CA, PIK3CB, PIK3R1, PIK3R3, PIK3R2).
* PIK3CD group indirectly activates AKT1 group (AKT1, AKT2, AKT3, 129514778 [AKT], 129517633 [AKT]) by phosphorylation.
* CD44 activates TIAM1, ARHGEF1 and ARHGEF12.
* ARHGEF12 activates RHOA.
* RHOA activates PLCE1.
* PLCE1 acts indirectly on ITPR1/ITPR2/ITPR3.
* ITPR1/ITPR2/ITPR3 indirectly activates CAMK2G group (CAMK2G, CAMK2A, CAMK2B, CAMK2D).
* CAMK2G group phosphorylates FLNA.
* ARHGEF1 binds RHOA.
* RHOA binds ROCK1/ROCK2.
* ROCK1/ROCK2 acts indirectly on ANK1/ANK2/ANK3.
* ROCK1/ROCK2 activates GAB1, SLC9A1 and PPP1CA group (PPP1CA, PPP1CC, PPP1CB, PPP1R12A, PPP1R12B, PPP1R12C) by phosphorylation.
* ANK1/ANK2/ANK3 binds TIAM1.
* FN1 activates ITGA5/ITGB1 and SDC2.
* SDC2 activates EZR, RDX and MSN.
* EZR activates ACTG1/ACTB.
* MSN activates ACTG1/ACTB.
* RDX activates ACTG1/ACTB.
* SDC1 activates WNT1.
* WNT1 activates FZD2 group (FZD2, FZD3, FZD4, FZD8, FZD5, FZD6, FZD1, FZD7, FZD10, FZD9).
* FZD2 group indirectly activates CTNNB1.
* CD44 binds ANK1/ANK2/ANK3.
* ANK1/ANK2/ANK3 activates ITPR1/ITPR2/ITPR3.
* CD44 binds TWIST2/TWIST1.
* FN1 binds Binding domain for FGF2 in heparin/heparan sulfate.
* FN1 activates SDC4.
* Binding domain for FGF2 in heparin/heparan sulfate binds FGF2.
* FGF2 activates FGFR1.
* FGFR1 activates FRS2 and PLCG1/PLCG2.
* PLCG1/PLCG2 indirectly activates PRKCA/PRKCB/PRKCG.
* FRS2 indirectly activates the complex of GRB2 + PTPN11/129497322 [PTPN11].
* The complex of GRB2 + PTPN11/129497322 [PTPN11] activates SOS2/SOS1.
* SOS2/SOS1 activates HRAS group.
* HRAS group indirectly activates MAPK1/MAPK3/129502349 [ERK] by phosphorylation.
* ITGA5/ITGB1 activates SRC.
* SRC activates PTK2.
* SDC4 activates PRKCA, NUDT16L1, PXN and PTK2.
* The complex of EGFR + CAV1/CAV2/CAV3 acts indirectly on CD63.
* Binding domain for FGF2 in heparin/heparan sulfate binds HBEGF.
* FGFR1 indirectly activates MAPK1/MAPK3/129502349 [ERK] by phosphorylation.
* HBEGF activates EGFR.
* EGFR indirectly activates MAPK1/MAPK3/129502349 [ERK] by phosphorylation.
* GPC1 activates HBEGF and FGF2.
* DCN binds IGF1, EGFR, the complex of TLR2 + TLR4, ERBB2/ERBB3/ERBB4 and MET.
* DCN inhibits TGFB1.
* IGF1 binds IGF1R.
* IGF1R activates PIK3CD group by phosphorylation.
* PIK3CD group indirectly activates PDPK1.
* AKT1 group indirectly activates MTOR.
* MTOR activates RPS6KB2/RPS6KB1 by phosphorylation.
* RPS6KB2/RPS6KB1 activates the complex of EIF4B + RPS6/129496170 [RP-S6e]/129498666 [RP-S6e].
* PDPK1 indirectly activates RPS6KB2/RPS6KB1.
* EGFR indirectly activates CASP3 and MAPK1/MAPK3/129502349 [ERK].
* MAPK1/MAPK3/129502349 [ERK] indirectly induces expression of CDKN1A.
* ERBB2/ERBB3/ERBB4 indirectly inhibits CTNNB1, MYC and HIF1A.
* MYC induces expression of TFAP4.
* TFAP4 inhibits CDKN1A.
* CTNNB1 induces expression of VEGFA.
* HIF1A induces expression of VEGFA.
* The complex of TLR2 + TLR4 indirectly induces expression of PDCD4, TNF and IL12B.
* MET binds CBL.
* CBL indirectly inhibits MYC, CTNNB1 and HIF1A.
* CBL indirectly induces expression of TIMP3 and THBS1.
* THBS1 inhibits MMP2 and MMP9.
* MMP2 inhibits VEGFA.
* VEGFA inhibits KDR.
* MMP9 inhibits VEGFA.
* TIMP3 inhibits MMP2 and MMP9.
* Heparan sulfate binds WNT1 group (WNT1, WNT2B, WNT2, WNT3, WNT3A, WNT4, WNT5B, WNT5A, WNT6, WNT7B, WNT7A, WNT8B, WNT8A, WNT9B, WNT9A, WNT10B, WNT10A, WNT11, WNT16).
* WNT1 group activates FZD2 group.
* GPC3 activates IGF2 and WNT1 group.
* IGF2 activates IGF1R.
* IGF1R indirectly activates MAPK1/MAPK3/129502349 [ERK] by phosphorylation.
* SHH/IHH binds Heparan sulfate.
* SHH/IHH activates GPC3.
* SHH/IHH dissociates from PTCH1.
* PTCH1 binds SMO.
* LUM activates FASLG.
* LUM inhibits MDM2 and TGFB2.
* FASLG activates FAS.
* TGFB2 indirectly activates SMAD2 by phosphorylation.
* MDM2 inhibits TP53.
* HSPG2 activates ITGA2/ITGB1 and VEGFA.
* HSPG2 changes state to HSPG2.
* ITGA2/ITGB1 activates PTPN6 and PRKACB/PRKACA.
* PTPN6 inhibits KDR by dephosphorylation.
* PRKACB/PRKACA activates PTK2 by phosphorylation.
* PTK2 activates MAPK11 group (MAPK11, MAPK12, MAPK13, MAPK14).
* MAPK11 group activates HSPB2 by phosphorylation.
* VEGFA activates KDR.
* Heparan sulfate binds VEGFA.

Genes
* WNT2B (129501220): protein Wnt-2b isoform X1 [K00182]
* WNT2 (129502893): protein Wnt-2 [K00182]
* WNT3 (129506798): LOW QUALITY PROTEIN: proto-oncogene Wnt-3 [K00312]
* WNT3A (129515047): protein Wnt-3a [K00312]
* WNT4 (129513678): protein Wnt-4 isoform X1 [K00408]
* WNT5B (129503341): protein Wnt-5b isoform X1 [K00444]
* WNT5A (129521805): protein Wnt-5a isoform X1 [K00444]
* WNT6 (129523023): protein Wnt-6 [K00445]
* WNT7B (129511925): protein Wnt-7b isoform X1 [K00572]
* WNT7A (129521980): protein Wnt-7a [K00572]
* WNT8B (129493561): protein Wnt-8b [K00714]
* WNT8A (129494611): protein Wnt-8a [K00714]
* PIK3CD (129496789): phosphatidylinositol 4,5-bisphosphate 3-kinase catalytic subunit delta isoform isoform X1 [K00922; EC 2.7.1.153]
* PIK3CA (129498637): phosphatidylinositol 4,5-bisphosphate 3-kinase catalytic subunit alpha isoform [K00922; EC 2.7.1.153]
* PIK3CB (129507069): phosphatidylinositol 4,5-bisphosphate 3-kinase catalytic subunit beta isoform [K00922; EC 2.7.1.153]
* WNT9B (129500703): protein Wnt-9b [K01064]
* WNT9A (129514999): protein Wnt-9a [K01064]
* PLCG1 (129493567): 1-phosphatidylinositol 4,5-bisphosphate phosphodiesterase gamma-1 isoform X1 [K01116; EC 3.1.4.11]
* PLAU (129509321): urokinase-type plasminogen activator [K01348; EC 3.4.21.73]
* WNT10B (129517200): protein Wnt-10b [K01357]
* WNT10A (129522994): protein Wnt-10a [K01357]
* CTSL (129499996): LOW QUALITY PROTEIN: procathepsin L [K01365; EC 3.4.22.15]
* CTSV (129500864): cathepsin L2 [K01365; EC 3.4.22.15]
* WNT11 (129506696): protein Wnt-11 [K01384]
* MMP2 (129513683): 72 kDa type IV collagenase [K01398; EC 3.4.24.24]
* MMP9 (129496726): matrix metalloproteinase-9 [K01403; EC 3.4.24.35]
* WNT16 (129502963): protein Wnt-16 isoform X1 [K01558]
* CTNNB1 (129506984): catenin beta-1 [K02105]
* CASP3 (129503548): caspase-3 isoform X1 [K02187; EC 3.4.22.56]
* FZD2 (129510346): frizzled-2 [K02235]
* FZD3 (129493707): frizzled-3 [K02329]
* FZD4 (129506743): frizzled-4 [K02354]
* FZD8 (129499073): frizzled-8 [K02375]
* FZD5 (129522741): LOW QUALITY PROTEIN: frizzled-5 [K02375]
* FZD6 (129495713): frizzled-6 isoform X1 [K02376]
* FZD1 (129498263): frizzled-1 [K02432]
* FZD7 (129522877): frizzled-7 isoform X1 [K02432]
* PIK3R1 (129513452): phosphatidylinositol 3-kinase regulatory subunit alpha isoform X1 [K02649]
* PIK3R3 (129520803): phosphatidylinositol 3-kinase regulatory subunit gamma isoform X1 [K02649]
* PIK3R2 (129522073): phosphatidylinositol 3-kinase regulatory subunit beta [K02649]
* PRKCA (129494612): protein kinase C alpha type [K02677; EC 2.7.11.13]
* HRAS (129494224): GTPase HRas isoform X1 [K02833]
* FZD10 (129508175): frizzled-10 [K02842]
* FZD9 (129519529): frizzled-9 [K02842]
* RPS6 (129494834): 40S ribosomal protein S6 [K02991]
* 129496170: 40S ribosomal protein S6-like [K02991]
* 129498666: 40S ribosomal protein S6-like [K02991]
* SOS2 (129496132): son of sevenless homolog 2 [K03099]
* SOS1 (129510881): son of sevenless homolog 1 isoform X1 [K03099]
* TNF (129512779): tumor necrosis factor [K03156]
* WNT1 (129517408): proto-oncogene Wnt-1 [K03209]
* EIF4B (129517282): translation initiation factor 4B [K03258]
* DROSHA (129509510): ribonuclease III [K03685; EC 3.1.26.3]
* PLAUR (129499663): urokinase plasminogen activator surface receptor [K03985]
* PRKACB (129519960): cAMP-dependent protein kinase catalytic subunit beta isoform X1 [K04345; EC 2.7.11.11]
* PRKACA (129521768): cAMP-dependent protein kinase catalytic subunit alpha isoform X1 [K04345; EC 2.7.11.11]
* EGFR (129494118): epidermal growth factor receptor isoform X1 [K04361; EC 2.7.10.1]
* FGFR1 (129515655): fibroblast growth factor receptor 1 isoform X1 [K04362; EC 2.7.10.1]
* GRB2 (129511906): growth factor receptor-bound protein 2 [K04364]
* BRAF (129515848): serine/threonine-protein kinase B-raf isoform X1 [K04365; EC 2.7.11.1]
* RAF1 (129522592): RAF proto-oncogene serine/threonine-protein kinase isoform X1 [K04366; EC 2.7.11.1]
* MAP2K1 (129506345): dual specificity mitogen-activated protein kinase kinase 1 [K04368; EC 2.7.12.2]
* MAP2K2 (129522322): dual specificity mitogen-activated protein kinase kinase 2 [K04369; EC 2.7.12.2]
* 129502349: mitogen-activated protein kinase 1/3 [K04371; EC 2.7.11.24]
* MAPK1 (129507918): mitogen-activated protein kinase 1 [K04371; EC 2.7.11.24]
* MAPK3 (129519082): mitogen-activated protein kinase 3 [K04371; EC 2.7.11.24]
* ELK1 (129518389): ETS domain-containing protein Elk-1 [K04375]
* MYC (129502657): myc proto-oncogene protein [K04377]
* FASLG (129506047): tumor necrosis factor ligand superfamily member 6 [K04389]
* FAS (129508172): tumor necrosis factor receptor superfamily member 6 [K04390]
* RAC1 (129519689): ras-related C3 botulinum toxin substrate 1 isoform X1 [K04392]
* CDC42 (129514007): cell division control protein 42 homolog isoform X1 [K04393]
* 129520729: cell division control protein 42 homolog [K04393]
* PAK1 (129506775): serine/threonine-protein kinase PAK 1 [K04409; EC 2.7.11.1]
* FLNA (129517648): filamin-A isoform X1 [K04437]
* MAPK11 (129511619): mitogen-activated protein kinase 11 isoform X1 [K04441; EC 2.7.11.24]
* MAPK12 (129511620): mitogen-activated protein kinase 12 isoform X1 [K04441; EC 2.7.11.24]
* MAPK13 (129512956): mitogen-activated protein kinase 13 isoform X1 [K04441; EC 2.7.11.24]
* MAPK14 (129512957): mitogen-activated protein kinase 14 isoform X1 [K04441; EC 2.7.11.24]
* TP53 (129497070): cellular tumor antigen p53 isoform X1 [K04451]
* AKT1 (129495892): RAC-alpha serine/threonine-protein kinase [K04456; EC 2.7.11.1]
* AKT2 (129499851): RAC-beta serine/threonine-protein kinase isoform X1 [K04456; EC 2.7.11.1]
* AKT3 (129508823): RAC-gamma serine/threonine-protein kinase [K04456; EC 2.7.11.1]
* 129514778: RAC serine/threonine-protein kinase [K04456; EC 2.7.11.1]
* 129517633: RAC serine/threonine-protein kinase [K04456; EC 2.7.11.1]
* SMAD2 (129508622): mothers against decapentaplegic homolog 2 isoform X1 [K04500]
* CCND1 (129502968): G1/S-specific cyclin-D1 [K04503]
* RHOA (129521354): transforming protein RhoA [K04513]
* ROCK1 (129508826): rho-associated protein kinase 1 isoform X1 [K04514; EC 2.7.11.39]
* CAMK2G (129509461): calcium/calmodulin-dependent protein kinase type II subunit gamma isoform X1 [K04515; EC 2.7.11.17]
* CAMK2A (129509507): calcium/calmodulin-dependent protein kinase type II subunit alpha isoform X1 [K04515; EC 2.7.11.17]
* CAMK2B (129515997): calcium/calmodulin-dependent protein kinase type II subunit beta isoform X1 [K04515; EC 2.7.11.17]
* CAMK2D (129521159): calcium/calmodulin-dependent protein kinase type II subunit delta isoform X1 [K04515; EC 2.7.11.17]
* DCN (129516850): decorin [K04660]
* RPS6KB2 (129501834): ribosomal protein S6 kinase beta-2 isoform X1 [K04688; EC 2.7.11.1]
* RPS6KB1 (129510988): ribosomal protein S6 kinase beta-1 isoform X1 [K04688; EC 2.7.11.1]
* STAT3 (129506479): signal transducer and activator of transcription 3 isoform X1 [K04692]
* CBL (129497161): E3 ubiquitin-protein ligase CBL [K04707; EC 2.3.2.27]
* ITPR1 (129521608): inositol 1,4,5-trisphosphate receptor type 1 isoform X1 [K04958]
* ITPR2 (129505465): inositol 1,4,5-trisphosphate receptor type 2 [K04959]
* ITPR3 (129512495): inositol 1,4,5-trisphosphate receptor type 3 isoform X1 [K04960]
* ERBB2 (129505762): receptor tyrosine-protein kinase erbB-2 isoform X1 [K05083; EC 2.7.10.1]
* ERBB3 (129511332): LOW QUALITY PROTEIN: receptor tyrosine-protein kinase erbB-3 [K05084; EC 2.7.10.1]
* ERBB4 (129523016): receptor tyrosine-protein kinase erbB-4 [K05085; EC 2.7.10.1]
* IGF1R (129510268): insulin-like growth factor 1 receptor [K05087; EC 2.7.10.1]
* KDR (129515852): LOW QUALITY PROTEIN: vascular endothelial growth factor receptor 2 [K05098; EC 2.7.10.1]
* MET (129502777): LOW QUALITY PROTEIN: hepatocyte growth factor receptor [K05099; EC 2.7.10.1]
* IL12B (129509743): interleukin-12 subunit beta [K05425]
* VEGFA (129512852): vascular endothelial growth factor A [K05448]
* IGF1 (129516962): insulin-like growth factor I isoform X1 [K05459]
* HGF (129494407): hepatocyte growth factor isoform X1 [K05460]
* ACTG1 (129508542): actin, cytoplasmic 2 [K05692]
* ACTB (129519522): actin, cytoplasmic 1 [K05692]
* PTPN6 (129503493): tyrosine-protein phosphatase non-receptor type 6 isoform X1 [K05697; EC 3.1.3.48]
* SRC (129494438): proto-oncogene tyrosine-protein kinase Src [K05704; EC 2.7.10.2]
* FN1 (129522717): fibronectin isoform X1 [K05717]
* ITGB1 (129499050): integrin beta-1 [K05719]
* PTK2 (129502645): focal adhesion kinase 1 isoform X1 [K05725; EC 2.7.10.2]
* VAV2 (129506552): guanine nucleotide exchange factor VAV2 isoform X1 [K05730]
* VAV3 (129519437): guanine nucleotide exchange factor VAV3 [K05730]
* VAV1 (129521483): proto-oncogene vav isoform X1 [K05730]
* TIAM1 (129501991): rho guanine nucleotide exchange factor TIAM1 [K05731]
* SLC9A1 (129513730): sodium/hydrogen exchanger 1 [K05742]
* PXN (129507741): paxillin isoform X1 [K05760]
* RDX (129496711): radixin isoform X1 [K05762]
* MSN (129518616): moesin [K05763]
* PLCG2 (129497753): 1-phosphatidylinositol 4,5-bisphosphate phosphodiesterase gamma-2 [K05859; EC 3.1.4.11]
* PLCE1 (129493759): 1-phosphatidylinositol 4,5-bisphosphate phosphodiesterase epsilon-1 isoform X1 [K05860; EC 3.1.4.11]
* CTTN (129500293): src substrate cortactin isoform X1 [K06106]
* HCLS1 (129503798): hematopoietic lineage cell-specific protein [K06106]
* PTCH1 (129499614): protein patched homolog 1 isoform X1 [K06225]
* SMO (129498224): smoothened homolog [K06226]
* COL1A2 (129498243): collagen alpha-2(I) chain [K06236]
* COL1A1 (129507673): collagen alpha-1(I) chain [K06236]
* VTN (129507769): vitronectin [K06251]
* HSPG2 (129513356): basement membrane-specific heparan sulfate proteoglycan core protein [K06255]
* CD44 (129494205): LOW QUALITY PROTEIN: CD44 antigen [K06256]
* SDC1 (129510797): syndecan-1 isoform X1 [K06257]
* PPP1CA (129503123): serine/threonine-protein phosphatase PP1-alpha catalytic subunit [K06269; EC 3.1.3.16]
* PPP1CC (129508013): serine/threonine-protein phosphatase PP1-gamma catalytic subunit isoform X1 [K06269; EC 3.1.3.16]
* PPP1CB (129510821): serine/threonine-protein phosphatase PP1-beta catalytic subunit [K06269; EC 3.1.3.16]
* PPP1R12A (129520637): protein phosphatase 1 regulatory subunit 12A isoform X1 [K06270]
* PDPK1 (129519211): 3-phosphoinositide-dependent protein kinase 1 isoform X1 [K06276; EC 2.7.11.1]
* CAV1 (129502794): caveolin-1 [K06278]
* ITGA2 (129509463): integrin alpha-2 [K06481]
* ITGA5 (129517324): integrin alpha-5 [K06484]
* ITGAV (129498520): integrin alpha-V isoform X1 [K06487]
* ITGB3 (129515660): integrin beta-3 isoform X1 [K06493]
* CD63 (129511261): CD63 antigen [K06497]
* ITGB5 (129503672): integrin beta-5 isoform X1 [K06588]
* CDKN1A (129512989): cyclin-dependent kinase inhibitor 1 [K06625]
* MDM2 (129511628): E3 ubiquitin-protein ligase Mdm2 isoform X1 [K06643; EC 2.3.2.27]
* MTOR (129513263): serine/threonine-protein kinase mTOR [K07203; EC 2.7.11.1]
* 129497322: tyrosine-protein phosphatase non-receptor type 11-like [K07293; EC 3.1.3.48]
* PTPN11 (129507762): tyrosine-protein phosphatase non-receptor type 11 [K07293; EC 3.1.3.48]
* ARHGEF12 (129497197): LOW QUALITY PROTEIN: rho guanine nucleotide exchange factor 12 [K07532]
* KRAS (129505561): GTPase KRas isoform X1 [K07827]
* NRAS (129501466): GTPase NRas [K07828]
* RRAS (129500260): ras-related protein R-Ras [K07829]
* RRAS2 (129504807): ras-related protein R-Ras2 isoform X1 [K07830]
* MRAS (129507169): ras-related protein M-Ras [K07831]
* HPSE (129501722): heparanase [K07964; EC 3.2.1.166]
* HPSE2 (129493677): heparanase 2 [K07965; EC 3.2.1.-]
* EZR (129500164): ezrin isoform X1 [K08007]
* GPC1 (129493905): glypican 1 [K08107]
* GPC3 (129517813): glypican 3 [K08109]
* LUM (129517022): lumican [K08122]
* HIF1A (129496195): hypoxia-inducible factor 1-alpha [K08268]
* HBEGF (129514009): proheparin-binding EGF-like growth factor isoform X1 [K08523]
* ESR1 (129500554): estrogen receptor [K08550]
* ARAF (129518309): serine/threonine-protein kinase A-Raf [K08845; EC 2.7.11.1]
* TWIST2 (129493826): twist [K09069]
* TWIST1 (129502851): twist [K09069]
* TFAP4 (129519710): transcription factor AP-4 [K09108]
* ANK2 (129521148): ankyrin-2 isoform X1 [K09255]
* ANK3 (129499143): ankyrin-3 isoform X1 [K09259]
* HOXD10 (129498675): homrobox protein Hox-D10 [K09295]
* HSPB2 (129497688): heat shock protein beta-2 [K09543]
* GAB1 (129504382): GRB2-associated-binding protein 1 isoform X1 [K09593]
* TLR2 (129516767): toll-like receptor 2 [K10159]
* TLR4 (129494517): toll-like receptor 4 isoform X1 [K10160]
* ANK1 (129515840): ankyrin-1 isoform X1 [K10380]
* SHH (129516222): sonic hedgehog protein [K11988]
* IHH (129522895): indian hedgehog [K11989]
* PPP1R12B (129505813): protein phosphatase 1 regulatory subunit 12B isoform X1 [K12329]
* ARHGEF1 (129500320): rho guanine nucleotide exchange factor 1 isoform X1 [K12330]
* FRS2 (129511593): fibroblast growth factor receptor substrate 2 [K12461]
* DDX5 (129504842): ATP-dependent RNA helicase DDX5/DBP2 [K12823; EC 5.6.2.7]
* CAV2 (129502967): caveolin-2 isoform X1 [K12958]
* CAV3 (129521986): caveolin-3 [K12959]
* TGFB1 (129500810): transforming growth factor beta-1 proprotein isoform X1 [K13375]
* TGFB2 (129515208): transforming growth factor beta-2 proprotein isoform X1 [K13376]
* IGF2 (129503212): insulin-like growth factor 2 [K13769]
* SDC2 (129495763): syndecan-2 [K16336]
* SDC4 (129522999): syndecan 4 [K16338]
* IQGAP1 (129510250): ras GTPase-activating-like protein IQGAP1 [K16848]
* THBS1 (129504160): thrombospondin-1 [K16857]
* PDCD4 (129523445): programmed cell death protein 4 [K16865]
* TIMP3 (129511528): metalloproteinase inhibitor 3 [K16866]
* NUDT16L1 (129520188): NUDT16-like protein 1 [K16867]
* ROCK2 (129510900): rho-associated protein kinase 2 isoform X1 [K17388; EC 2.7.11.39]
* PPP1R12C (129500660): protein phosphatase 1 regulatory subunit 12C isoform X1 [K17457]
* FGF2 (129504328): fibroblast growth factor 2 [K18497]
* PRKCB (129519978): protein kinase C beta type isoform X1 [K19662; EC 2.7.11.13]
* PRKCG (129500385): protein kinase C gamma type [K19663; EC 2.7.11.13]
